Organism: Poecile atricapillus. Proteins placed by automatic annotation (unreviewed entries).

Sub-pathway: AMP from 3',5'-cyclic AMP
Step 1 of 1: 3',5'-cyclic-AMP phosphodiesterase (EC 3.1.4.53). Genes: Pde4d (POEATR_R02810, A0A7K7QJ11), Pde8b (POEATR_R02801, A0A7K7QJA4), Pde4b_1 (POEATR_R13235, A0A7K7QYR6)
  3',5'-cyclic AMP + H2O = AMP + H(+) [RHEA:25277]

Not placed at a step:
Other members. Genes: Pde8a (POEATR_R00522, A0A7K7QG30)

Pathway: 3',5'-cyclic AMP degradation (purine metabolism) in Poecile atricapillus.
